LPS core biosynthesis in Mucilaginibacter polytrichastri

Class: Bacterial outer membrane biogenesis. Proteins placed by automatic annotation (unreviewed entries).

Member: lipid IVA 3-deoxy-D-manno-octulosonic acid transferase (EC 2.4.99.12). Genes: RG47T_3759 (A0A1Q6A2Q9)
  lipid IVA (E. coli) + CMP-3-deoxy-beta-D-manno-octulosonate = alpha-Kdo-(2->6)-lipid IVA (E. coli) + CMP + H(+) [RHEA:28066]
